Streptomycin biosynthesis in unclassified Clostridium (metagenomic species pangenome msp_0515)
Subsystem of Gut microbiome atlas model msp_0515, a genome-scale metabolic model of unclassified Clostridium (metagenomic species pangenome msp_0515). It holds 7 reactions.
The model file names no subsystems; reactions are grouped by the subsystem or pathway that their identifiers have in BiGG, VMH, KEGG or MetaCyc, so a group may be only a fragment of its pathway.

1. ATP:D-glucose 6-phosphotransferase, EC 2.7.1.1, 2.7.1.2
   ATP + D-Glucose → ADP + D-glucose-6-phosphate  (cytosol)

2. myo-Inositol:NAD+ 2-oxidoreductase, EC 1.1.1.18
   NADH + H+ + 2-Inosose → NAD + L-Inositol  (cytosol)

3. 1D-myo-Inositol 3-phosphate phosphahydrolase, EC 3.1.3.25
   H2O + Inositol 3-phosphate → Phosphate + H+ + L-Inositol  (cytosol)

4. dTTP:alpha-D-glucose-1-phosphate thymidylyltransferase, EC 2.7.7.24, 2.7.7.33
   Glucose-1-phosphate + TTP ⇌ PPi + dTDPglucose  (cytosol)

5. dTDPglucose 4,6-hydro-lyase, EC 4.2.1.46
   dTDPglucose → H2O + dTDP-4-oxo-6-deoxy-D-glucose  (cytosol)

6. dTDP-4-dehydro-6-deoxy-D-glucose 3,5-epimerase, EC 5.1.3.13
   dTDP-4-oxo-6-deoxy-D-glucose ⇌ dTDP-4-oxo-L-rhamnose  (cytosol)

7. dTDP-6-deoxy-L-mannose:NADP+ 4-oxidoreductase, EC 1.1.1.133
   NADPH + H+ + dTDP-4-oxo-L-rhamnose → NADP + dTDP-rhamnose  (cytosol)